Multi-process regulation > SnRK1-kinase regulatory system > SnRK1-interacting factor (FLZ)
Quercus lobata, MapMan bin assignment (PLAZA 5.0)

Identifier: 27.3.3
Parent bin: Multi-process regulation > SnRK1-kinase regulatory system

Genes assigned to this bin (12):
LOC115950656, LOC115967507, LOC115968068, LOC115969981, LOC115969996, LOC115972348, LOC115986965, LOC115988595, LOC115992185, LOC115992213, LOC115993997, QL06p002007
